Lipoprotein biosynthesis (signal peptide cleavage) in Thermosinus thermophiluss DSM 23256

Class: Protein modification. Proteins placed by automatic annotation (unreviewed entries).

Other members. Genes: lspA (SAMN05660235_01328, A0A1G7KGL9), lspA (SAMN05660235_01453, A0A1G7KSJ7)
